Organism: Equus caballus

Receptors in cell-cell communication lists:
1. NOTCH1: listed by ConnectomeDB2025; inferred from the human pair; PMID 11006133, 32820046
2. NOTCH2: listed by ConnectomeDB2025; inferred from the human pair; PMID 10958687, 32820046
3. NOTCH3: listed by ConnectomeDB2025; inferred from the human pair; PMID 11006133, 18182388

Ligand: JAG2